# Amino acid metabolism > biosynthesis > glutamate family > histidine > bifunctional phosphoribosyl-ATP diphosphatase and phosphoribosyl-AMP cyclohydrolase

Organism: Galdieria sulphuraria
Source: MapMan bin assignment (Mercator4 X4, Ensembl Plants 39)

Genes assigned to this bin (2):
- Gasu_11050 (bifunctional phosphoribosyl-ATP diphosphatase / phosphoribosyl-AMPcyclohydrolase)
- Gasu_00190 (2-C-methyl-D-erythritol 2,4-cyclodiphosphate synthase)

Identifier: 4.1.1.2.3
Parent bin: Amino acid metabolism > biosynthesis > glutamate family > histidine
